A KEGG organism pathway
Organism: Macaca nemestrina (pig-tailed macaque) (Eukaryotes > Animals > Mammals > Primates)
The steps and any description are KEGG's general ones. This genome's genes are matched to them by orthology.

Reactions
  L-Selenocysteine => L-Alanine + Hydrogen selenide. L-Selenocysteine + Reduced acceptor <=> Hydrogen selenide + L-Alanine + Acceptor (R03599, EC 4.4.1.16). Catalysed by selenocysteine lyase: SCLY (105473825).
  Hydrogen selenide => Selenophosphoric acid. ATP + Hydrogen selenide + H2O <=> AMP + Selenophosphoric acid + Orthophosphate (R03595, EC 2.7.9.3). Catalysed by selenide, water dikinase: SEPHS2 (105482918), SEPHS1 (105490623).
  O-Phosphoseryl-tRNA(Sec) + Selenophosphoric acid => L-Selenocysteinyl-tRNA(Sec). O-Phosphoseryl-tRNA(Sec) + Selenophosphoric acid + H2O <=> L-Selenocysteinyl-tRNA(Sec) + 2 Orthophosphate (R08224, EC 2.9.1.2). Catalysed by O-phospho-L-seryl-tRNASec:L-selenocysteinyl-tRNA synthase: SEPSECS (105487834).
  Dimethyl selenide <=> Trimethylselenonium. S-Adenosyl-L-methionine + Dimethyl selenide <=> S-Adenosyl-L-homocysteine + Trimethylselenonium (R09370, EC 2.1.1.96). Catalysed by methyltransferase: INMT (105475814).
  Selenate => Adenylyl selenate. ATP + Selenate <=> Diphosphate + Adenylyl selenate (R04929, EC 2.7.7.4). Catalysed by 3'-phosphoadenosine 5'-phosphosulfate synthase: PAPSS2 (105480926), PAPSS1 (105486294).
  Se-Methyl-L-selenocysteine => Methaneselenol. Se-Methyl-L-selenocysteine + H2O <=> Pyruvate + Ammonia + Methaneselenol (R09366, EC 4.4.1.1, 4.4.1.13). Catalysed by kynurenine---oxoglutarate transaminase / cysteine-S-conjugate beta-lyase / glutamine---phenylpyruvate transaminase: KYAT1 (105464000), KYAT3 (105482814); cystathionine gamma-lyase: CTH (105498368).
  Se-Methyl-L-selenocysteine => Methylselenopyruvate. Se-Methyl-L-selenocysteine + 4-Methylthio-2-oxobutanoic acid <=> Methylselenopyruvate + L-Methionine (R09373, EC 2.6.1.-). Catalysed by kynurenine---oxoglutarate transaminase / cysteine-S-conjugate beta-lyase / glutamine---phenylpyruvate transaminase: KYAT1, KYAT3.
  L-Selenocystathionine => Selenohomocysteine. L-Selenocystathionine + H2O <=> Selenohomocysteine + Ammonia + Pyruvate (R04941, EC 4.4.1.13). Catalysed by kynurenine---oxoglutarate transaminase / cysteine-S-conjugate beta-lyase / glutamine---phenylpyruvate transaminase: KYAT1, KYAT3.
  Selenohomocysteine => L-Selenomethionine. Selenohomocysteine + 5-Methyltetrahydropteroyltri-L-glutamate <=> L-Selenomethionine + Tetrahydropteroyltri-L-glutamate (R09365, EC 2.1.1.13). Catalysed by 5-methyltetrahydrofolate--homocysteine methyltransferase: MTR (105474621).
  L-Selenomethionine => Methaneselenol. L-Selenomethionine + H2O <=> Methaneselenol + Ammonia + 2-Oxobutanoate (R04770, EC 4.4.1.1). Catalysed by cystathionine gamma-lyase: CTH.
  L-Selenomethionine => Selenomethionyl-tRNA(Met). ATP + L-Selenomethionine + tRNA(Met) <=> AMP + Diphosphate + Selenomethionyl-tRNA(Met) (R04773, EC 6.1.1.10). Catalysed by methionyl-tRNA synthetase: MARS2 (105468144), MARS1 (105474104).
  Selenite => Hydrogen selenide. Hydrogen selenide + 3 NADP+ + 3 H2O <=> Selenite + 3 NADPH + 5 H+ (R03596, EC 1.8.1.9). Catalysed by thioredoxin reductase (NADPH): TXNRD3 (105470228), TXNRD2 (105480714), TXNRD1 (105497720).
  L-Seryl-tRNA(Sec) => O-Phosphoseryl-tRNA(Sec). L-Seryl-tRNA(Sec) + ATP <=> O-Phosphoseryl-tRNA(Sec) + ADP (R08223, EC 2.7.1.164). Catalysed by O-phosphoseryl-tRNA(Sec) kinase: PSTK (105469943).
  Methylselenic acid => Methaneselenol. 2 NADPH + 2 H+ + Methylselenic acid <=> 2 NADP+ + 2 H2O + Methaneselenol (R09372, EC 1.8.1.9). Catalysed by thioredoxin reductase (NADPH): TXNRD3, TXNRD2, TXNRD1.

This pathway is Selenocompound metabolism - Macaca nemestrina (pig-tailed macaque).
KEGG pathway mni00450
Class: Metabolism > Metabolism of other amino acids
